MapMan bin: Protein biosynthesis > organellar translation machinery > plastidial ribosome biogenesis > large ribosomal subunit proteome > component *(uL14c)
Species: Solanum tuberosum
Database: MapMan bin assignment (Mercator4 v7, UniTato)
Identifier: 17.6.2.2.12
Parent bin: Protein biosynthesis > organellar translation machinery > plastidial ribosome biogenesis > large ribosomal subunit proteome

Genes assigned to this bin (3):
- Soltu.DM.01G010310
- Soltu.DM.01G014630
- Sotub01g019490
